flavonoid biosynthesis (in equisetum)

Organism: Zea mays Il14H
Source: MaizeGDB_E2P2_Il14H E2P2 pathway table (computationally predicted pathway/genome database)

Reaction steps:
1. 3 H+ + (E)-4-coumaroyl-CoA + 3 malonyl-CoA => naringenin chalcone + 3 CO2 + 4 coenzyme A (EC 2.3.1.74; NARINGENIN-CHALCONE-SYNTHASE-RXN)
   enzyme: chalcone synthase, encoded by Zm00028ab046470, Zm00028ab115700, Zm00028ab203710, Zm00028ab203740, Zm00028ab205740, Zm00028ab227600
2. naringenin chalcone => (2S)-naringenin (EC 5.5.1.6; APIGNAR-RXN)
   enzyme: chalcone isomerase, encoded by Zm00028ab063240, Zm00028ab109550, Zm00028ab168550, Zm00028ab198730, Zm00028ab217780, Zm00028ab264260, Zm00028ab383700
3. (2S)-naringenin + dioxygen + NADPH => (2S)-eriodictyol + NADP+ + H2O (EC 1.14.14.82; RXN-7652)
   no enzyme is linked to this step in the database
4. (2S)-eriodictyol + dioxygen + 2-oxoglutarate => (+)-taxifolin + CO2 + succinate (EC 1.14.11.9; RXN-7775)
   enzyme: flavanone 3-dioxygenase, encoded by Zm00028ab001760, Zm00028ab021920, Zm00028ab039830, Zm00028ab042320, Zm00028ab052320, Zm00028ab067870, Zm00028ab067890, Zm00028ab068190, Zm00028ab069510, Zm00028ab073910, Zm00028ab114790, Zm00028ab181030, Zm00028ab206510, Zm00028ab225290, Zm00028ab242490, Zm00028ab444320, Zm00028ab444330
5. (+)-taxifolin + 2-oxoglutarate + dioxygen => quercetin + succinate + CO2 + H2O (EC 1.14.20.6; RXN-527)
   no enzyme is linked to this step in the database
6. H+ + (2S)-eriodictyol + NADPH + dioxygen => (2S)-dihydrotricetin + NADP+ + H2O (EC 1.14.13.88; RXN-7921)
   no enzyme is linked to this step in the database
   follows step 3
7. (2S)-eriodictyol + 2-oxoglutarate + dioxygen => luteolin + succinate + CO2 + H2O (EC 1.14.11.22; RXN-7687)
   no enzyme is linked to this step in the database
   follows step 3
8. (2S)-naringenin + 2-oxoglutarate + dioxygen => (+)-dihydrokaempferol + succinate + CO2 (EC 1.14.11.9; NARINGENIN-3-DIOXYGENASE-RXN)
   enzyme: flavanone 3-dioxygenase, encoded by Zm00028ab001760, Zm00028ab021920, Zm00028ab039830, Zm00028ab042320, Zm00028ab052320, Zm00028ab067870, Zm00028ab067890, Zm00028ab068190, Zm00028ab069510, Zm00028ab073910, Zm00028ab114790, Zm00028ab181030, Zm00028ab206510, Zm00028ab225290, Zm00028ab242490, Zm00028ab444320, Zm00028ab444330
   follows step 2
9. (+)-dihydrokaempferol + 2-oxoglutarate + dioxygen => kaempferol + succinate + CO2 + H2O + H+ (EC 1.14.11.23; RXN1F-93)
   no enzyme is linked to this step in the database
10. (2S)-naringenin + 2-oxoglutarate + dioxygen => apigenin + succinate + CO2 + H2O + H+ (EC 1.14.11.22; RXN-7686)
   no enzyme is linked to this step in the database
   follows step 2

Genes (30): Zm00028ab046470, Zm00028ab115700, Zm00028ab203710, Zm00028ab203740, Zm00028ab205740, Zm00028ab227600, Zm00028ab063240, Zm00028ab109550, Zm00028ab168550, Zm00028ab198730, Zm00028ab217780, Zm00028ab264260, Zm00028ab383700, Zm00028ab001760, Zm00028ab021920, Zm00028ab039830, Zm00028ab042320, Zm00028ab052320, Zm00028ab067870, Zm00028ab067890, Zm00028ab068190, Zm00028ab069510, Zm00028ab073910, Zm00028ab114790, Zm00028ab181030, Zm00028ab206510, Zm00028ab225290, Zm00028ab242490, Zm00028ab444320, Zm00028ab444330

Identifier: PWY-6787
Pathway class: Flavonoid Biosynthesis
Evidence in the reference record: computational

Summary (from the reference record of this pathway):
Flavonoids are secondary metabolites formed from phenylpropanoid and fatty acid derivatives and have important functions, acting as UV-B protectors [PMID 11724379], attractors of pollinators and seed dispersers, insect feeding attractors, anti-feedants, signal molecules in legume-rhizobium bacteria interactions [PMID 3738520], and fungicides. Flavonoids have also received a lot of attention due to their effect of human health. In some plant species, flavonoids are required for fertility, but this is not the case in Arabidopsis [PMID 8672888]. Biosynthesis is thought to occur in the cytoplasm through enzymes that are associated with the endoplasmatic reticulum membranes [PMID 3321063] where the enzymes form a large, macromolecular complex [PMID 10536025]. The structure of the major flavonoids in Arabidopsis have recently been described [PMID 10514319]. Under greenhouse conditions, only kaempferol glycosides accumulate in Arabidopsis. With higher UV exposure, quercetin metabolites can be detected as well [PMID 10514319]. Most flavonoids accumulate in the vacuole, the cuticular wax and in the cell wall [PMID 10975502]. Flavonoids are secondary metabolites formed from phenylpropanoid and fatty acid derivatives and have important functions, acting as UV-B protectors [PMID 11724379], attractors of pollinators and seed dispersers, insect feeding attractors, anti-feedants, signal molecules in legume-rhizobium bacteria interactions [PMID 3738520], and fungicides. Flavonoids have also received a lot of attention due to their effect of human health. In some plant species, flavonoids are required for fertility, but this is not the case in Arabidopsis [PMID 8672888]. Biosynthesis is thought to occur in the cytoplasm through enzymes that are associated with the endoplasmic reticulum membranes [PMID 3321063] where the enzymes form a large, macromolecular complex [PMID 10536025]. The structure of the major flavonoids in Arabidopsis have recently been described [PMID 10514319]. Under greenhouse conditions, only kaempferol glycosides accumulate in Arabidopsis. With higher UV exposure, quercetin metabolites can be detected as well [PMID 10514319]. Most flavonoids accumulate in the vacuole, the cuticular wax and in the cell wall [PMID 10975502]. Flavonoids constitute a relatively diverse family of aromatic molecules that are derived from Phenylalanine and malonyl-coenzyme A (CoA; via the fatty acidic pathway). [PMID 11402179] There are six major subgroups found in most higher plants: the chalcones, flavones, flavonols, flavandiols, anthocyanins, and condensed tannins (proanthocyanidins); a seventh group, the aurones, are not ubiquitos. Isoflavonoids are found mostly in legumes but also in a small number of non-legume plants and another specialized form of flavonoids, the phlobaphenes (monomers: 3-deoxyanthocyanins), have been detected in only a few species so far. Stilbenes, closely related to flavonoids, are synthesized by yet another group of unrelated species. About this pathway Equisetum arvense L (horsetail) grows in moist areas of temperate regions. The shoot has high levels of silicate and has been traditionally used as a cleansing agent. It is also used for a wide range of medicinal uses as it has a number of secondary metabolites that are bioactive agents[PMID 21301385]. The infertile shoots posses high levels of flavonoids, caffeic esters and complex glucosides. The fertile portion or the sporophyte lacks flavonoids. The equisetum flavonoids were shown to have antioxidant, germination-inhibitory and hepatoprotective effects [PMID 20170379], [PMID 20011829]. The protoflavones; protoapigenin and protogenkwaninare are promising anticarcinogenic agents. This pathway shows the flavonoid biosynthesis in infertile shoots of horsetail. 2-oxoglutarate-dependent dioxygenases convert flavonones, like NAR or eriodictyol, to flavones, dihydroflavonols and flavonols. The expression of flavone synthase I was demonstrated for the first time to occur in a plant taxon outside of Apiaceae [PMID 21353683].
